Organism: Massariosphaeria phaeospora. Proteins placed by automatic annotation (unreviewed entries).

Member: UDP-N-acetylglucosamine--dolichyl-phosphate N-acetylglucosaminephosphotransferase (EC 2.7.8.15). Genes: BDV95DRAFT_601956 (A0A7C8MGB7)
  a di-trans,poly-cis-dolichyl phosphate + UDP-N-acetyl-alpha-D-glucosamine = an N-acetyl-alpha-D-glucosaminyl-diphospho-di-trans,poly-cis-dolichol + UMP [RHEA:13289]
Member: dolichyldiphosphatase (EC 3.6.1.43). Genes: BDV95DRAFT_601181 (A0A7C8IIM1)
  a di-trans,poly-cis-dolichyl diphosphate + H2O = a di-trans,poly-cis-dolichyl phosphate + phosphate + H(+) [RHEA:14385]
Member: dolichyl-phosphate-mannose--protein mannosyltransferase (EC 2.4.1.109). Genes: BDV95DRAFT_486163 (A0A7C8MDE0), BDV95DRAFT_601072 (A0A7C8MJM2)
  a di-trans,poly-cis-dolichyl beta-D-mannosyl phosphate + L-seryl-[protein] = 3-O-(alpha-D-mannosyl)-L-seryl-[protein] + a di-trans,poly-cis-dolichyl phosphate + H(+) [RHEA:17377]
  a di-trans,poly-cis-dolichyl beta-D-mannosyl phosphate + L-threonyl-[protein] = 3-O-(alpha-D-mannosyl)-L-threonyl-[protein] + a di-trans,poly-cis-dolichyl phosphate + H(+) [RHEA:53396]
Member: dolichyl-phosphate beta-D-mannosyltransferase (EC 2.4.1.83). Genes: BDV95DRAFT_594126 (A0A7C8IFM8)
  a di-trans,poly-cis-dolichyl phosphate + GDP-alpha-D-mannose = a di-trans,poly-cis-dolichyl beta-D-mannosyl phosphate + GDP [RHEA:21184]
Member: dolichyl-diphosphooligosaccharide--protein glycotransferase (EC 2.4.99.18). Genes: BDV95DRAFT_486680 (A0A7C8MQZ0)
  a di-trans,poly-cis-dolichyl diphosphooligosaccharide + L-asparaginyl-[protein] = N(4)-(oligosaccharide-(1->4)-N-acetyl-beta-D-glucosaminyl-(1->4)-N-acetyl-beta-D-glucosaminyl)-L-asparaginyl-[protein] + a di-trans,poly-cis-dolichyl diphosphate + H(+) [RHEA:22980]
Member: GDP-Man:Man2GlcNAc2-PP-dolichol alpha-1,6-mannosyltransferase (EC 2.4.1.257); GDP-Man:Man1GlcNAc2-PP-dolichol alpha-1,3-mannosyltransferase (EC 2.4.1.132). Genes: BDV95DRAFT_572728 (A0A7C8I9P7)
  an alpha-D-Man-(1->3)-beta-D-Man-(1->4)-beta-D-GlcNAc-(1->4)-alpha-D-GlcNAc-diphospho-di-trans,poly-cis-dolichol + GDP-alpha-D-mannose = an alpha-D-Man-(1->3)-[alpha-D-Man-(1->6)]-beta-D-Man-(1->4)-beta-D-GlcNAc-(1->4)-alpha-D-GlcNAc-diphospho-di-trans,poly-cis-dolichol + GDP + H(+) [RHEA:29519]
  a beta-D-Man-(1->4)-beta-D-GlcNAc-(1->4)-alpha-D-GlcNAc-diphospho-di-trans,poly-cis-dolichol + GDP-alpha-D-mannose = an alpha-D-Man-(1->3)-beta-D-Man-(1->4)-beta-D-GlcNAc-(1->4)-alpha-D-GlcNAc-diphospho-di-trans,poly-cis-dolichol + GDP + H(+) [RHEA:29515]
Member: GDP-Man:Man3GlcNAc2-PP-dolichol alpha-1,2-mannosyltransferase (EC 2.4.1.131). Genes: BDV95DRAFT_618333 (A0A7C8M9E8)
  an alpha-D-Man-(1->3)-[alpha-D-Man-(1->6)]-beta-D-Man-(1->4)-beta-D-GlcNAc-(1->4)-alpha-D-GlcNAc-diphospho-di-trans,poly-cis-dolichol + 2 GDP-alpha-D-mannose = an alpha-D-Man-(1->2)-alpha-D-Man-(1->2)-alpha-D-Man-(1->3)-[alpha-D-Man-(1->6)]-beta-D-Man-(1->4)-beta-D-GlcNAc-(1->4)-alpha-D-GlcNAc-diphospho-di-trans,poly-cis-dolichol + 2 GDP + 2 H(+) [RHEA:29523]
Member: dolichyl-P-Man:Man5GlcNAc2-PP-dolichol alpha-1,3-mannosyltransferase (EC 2.4.1.258). Genes: BDV95DRAFT_493553 (A0A7C8MAE1)
  an alpha-D-Man-(1->2)-alpha-D-Man-(1->2)-alpha-D-Man-(1->3)-[alpha-D-Man-(1->6)]-beta-D-Man-(1->4)-beta-D-GlcNAc-(1->4)-alpha-D-GlcNAc-diphospho-di-trans,poly-cis-dolichol + a di-trans,poly-cis-dolichyl beta-D-mannosyl phosphate = an alpha-D-Man-(1->2)-alpha-D-Man-(1->2)-alpha-D-Man-(1->3)-[alpha-D-Man-(1->3)-alpha-D-Man-(1->6)]-beta-D-Man-(1->4)-beta-D-GlcNAc-(1->4)-alpha-D-GlcNAc-diphospho-di-trans,poly-cis-dolichol + a di-trans,poly-cis-dolichyl phosphate + H(+) [RHEA:29527]
Member: dolichyl-P-Man:Man7GlcNAc2-PP-dolichol alpha-1,6-mannosyltransferase (EC 2.4.1.260). Genes: BDV95DRAFT_629908 (A0A7C8I2R2)
  an alpha-D-Man-(1->2)-alpha-D-Man-(1->2)-alpha-D-Man-(1->3)-[alpha-D-Man-(1->2)-alpha-D-Man-(1->3)-alpha-D-Man-(1->6)]-beta-D-Man-(1->4)-beta-D-GlcNAc-(1->4)-alpha-D-GlcNAc-diphospho-di-trans,poly-cis-dolichol + a di-trans,poly-cis-dolichyl beta-D-mannosyl phosphate = an alpha-D-Man-(1->2)-alpha-D-Man-(1->2)-alpha-D-Man-(1->3)-[alpha-D-Man-(1->2)-alpha-D-Man-(1->3)-[alpha-D-Man-(1->6)]-alpha-D-Man-(1->6)]-beta-D-Man-(1->4)-beta-D-GlcNAc-(1->4)-alpha-D-GlcNAc-diphospho-di-trans,poly-cis-dolichol + a di-trans,poly-cis-dolichyl phosphate + H(+) [RHEA:29535]
Member: dolichyl-P-Glc:Glc2Man9GlcNAc2-PP-dolichol alpha-1,2-glucosyltransferase (EC 2.4.1.256). Genes: BDV95DRAFT_628121 (A0A7C8IGL2)
  an alpha-D-Glc-(1->3)-alpha-D-Glc-(1->3)-alpha-D-Man-(1->2)-alpha-D-Man-(1->2)-alpha-D-Man-(1->3)-[alpha-D-Man-(1->2)-alpha-D-Man-(1->3)-[alpha-D-Man-(1->2)-alpha-D-Man-(1->6)]-alpha-D-Man-(1->6)]-beta-D-Man-(1->4)-beta-D-GlcNAc-(1->4)-alpha-D-GlcNAc-diphospho-di-trans,poly-cis-dolichol + a di-trans,poly-cis-dolichyl beta-D-glucosyl phosphate = a alpha-D-Glc-(1->2)-alpha-D-Glc-(1->3)-alpha-D-Glc-(1->3)-alpha-D-Man-(1->2)-alpha-D-Man-(1->2)-alpha-D-Man-(1->3)-[alpha-D-Man-(1->2)-alpha-D-Man-(1->3)-[alpha-D-Man-(1->2)-alpha-D-Man-(1->6)]-alpha-D-Man-(1->6)]-beta-D-Man-(1->4)-beta-D-GlcNAc-(1->4)-alpha-D-GlcNAc-diphospho-di-trans,poly-cis-dolichol + a di-trans,poly-cis-dolichyl phosphate + H(+) [RHEA:29543]
Member: ditrans,polycis-polyprenyl diphosphate synthase [(2E,6E)-farnesyl diphosphate specific] (EC 2.5.1.87). Genes: BDV95DRAFT_591629 (A0A7C8IAP8)
  n isopentenyl diphosphate + (2E,6E)-farnesyl diphosphate = a di-trans,poly-cis-polyprenyl diphosphate + n diphosphate [RHEA:53008]
Member: dolichyl-phosphate-mannose--protein mannosyltransferase (EC 2.4.1.109). Genes: BDV95DRAFT_589621 (A0A7C8II43)
  a di-trans,poly-cis-dolichyl beta-D-mannosyl phosphate + L-threonyl-[protein] = 3-O-(alpha-D-mannosyl)-L-threonyl-[protein] + a di-trans,poly-cis-dolichyl phosphate + H(+) [RHEA:53396]
  a di-trans,poly-cis-dolichyl beta-D-mannosyl phosphate + L-seryl-[protein] = 3-O-(alpha-D-mannosyl)-L-seryl-[protein] + a di-trans,poly-cis-dolichyl phosphate + H(+) [RHEA:17377]
Member: mannosyl-oligosaccharide 1,2-alpha-mannosidase (EC 3.2.1.113). Genes: BDV95DRAFT_650407 (A0A7C8IG57), BDV95DRAFT_589789 (A0A7C8IID5), BDV95DRAFT_484406 (A0A7C8MAK2)
  N(4)-(alpha-D-Man-(1->2)-alpha-D-Man-(1->2)-alpha-D-Man-(1->3)-[alpha-D-Man-(1->2)-alpha-D-Man-(1->3)-[alpha-D-Man-(1->2)-alpha-D-Man-(1->6)]-alpha-D-Man-(1->6)]-beta-D-Man-(1->4)-beta-D-GlcNAc-(1->4)-beta-D-GlcNAc)-L-asparaginyl-[protein] (N-glucan mannose isomer 9A1,2,3B1,2,3) + 4 H2O = N(4)-(alpha-D-Man-(1->3)-[alpha-D-Man-(1->3)-[alpha-D-Man-(1->6)]-alpha-D-Man-(1->6)]-beta-D-Man-(1->4)-beta-D-GlcNAc-(1->4)-beta-D-GlcNAc)-L-asparaginyl-[protein] (N-glucan mannose isomer 5A1,2) + 4 beta-D-mannose [RHEA:56008]
  N(4)-(alpha-D-Man-(1->2)-alpha-D-Man-(1->2)-alpha-D-Man-(1->3)-[alpha-D-Man-(1->3)-[alpha-D-Man-(1->2)-alpha-D-Man-(1->6)]-alpha-D-Man-(1->6)]-beta-D-Man-(1->4)-beta-D-GlcNAc-(1->4)-beta-D-GlcNAc)-L-asparaginyl-[protein] (N-glucan mannose isomer 8A1,2,3B1,3) + 3 H2O = N(4)-(alpha-D-Man-(1->3)-[alpha-D-Man-(1->3)-[alpha-D-Man-(1->6)]-alpha-D-Man-(1->6)]-beta-D-Man-(1->4)-beta-D-GlcNAc-(1->4)-beta-D-GlcNAc)-L-asparaginyl-[protein] (N-glucan mannose isomer 5A1,2) + 3 beta-D-mannose [RHEA:56028]
Member: mannosyl-oligosaccharide 1,2-alpha-mannosidase (EC 3.2.1.113). Genes: BDV95DRAFT_559564 (A0A7C8MK29)
  N(4)-(alpha-D-Man-(1->2)-alpha-D-Man-(1->2)-alpha-D-Man-(1->3)-[alpha-D-Man-(1->3)-[alpha-D-Man-(1->2)-alpha-D-Man-(1->6)]-alpha-D-Man-(1->6)]-beta-D-Man-(1->4)-beta-D-GlcNAc-(1->4)-beta-D-GlcNAc)-L-asparaginyl-[protein] (N-glucan mannose isomer 8A1,2,3B1,3) + 3 H2O = N(4)-(alpha-D-Man-(1->3)-[alpha-D-Man-(1->3)-[alpha-D-Man-(1->6)]-alpha-D-Man-(1->6)]-beta-D-Man-(1->4)-beta-D-GlcNAc-(1->4)-beta-D-GlcNAc)-L-asparaginyl-[protein] (N-glucan mannose isomer 5A1,2) + 3 beta-D-mannose [RHEA:56028]
  N(4)-(alpha-D-Man-(1->2)-alpha-D-Man-(1->2)-alpha-D-Man-(1->3)-[alpha-D-Man-(1->2)-alpha-D-Man-(1->3)-[alpha-D-Man-(1->2)-alpha-D-Man-(1->6)]-alpha-D-Man-(1->6)]-beta-D-Man-(1->4)-beta-D-GlcNAc-(1->4)-beta-D-GlcNAc)-L-asparaginyl-[protein] (N-glucan mannose isomer 9A1,2,3B1,2,3) + 4 H2O = N(4)-(alpha-D-Man-(1->3)-[alpha-D-Man-(1->3)-[alpha-D-Man-(1->6)]-alpha-D-Man-(1->6)]-beta-D-Man-(1->4)-beta-D-GlcNAc-(1->4)-beta-D-GlcNAc)-L-asparaginyl-[protein] (N-glucan mannose isomer 5A1,2) + 4 beta-D-mannose [RHEA:56008]
Member: polyprenal reductase (EC 1.3.1.94). Genes: BDV95DRAFT_632466 (A0A7C8I626)
  a di-trans,poly-cis-dolichal + NADP(+) = a di-trans,poly-cis-polyprenal + NADPH + H(+) [RHEA:80727]
Other members. Genes: BDV95DRAFT_501515 (A0A7C8I125), BDV95DRAFT_100857 (A0A7C8I7S4), BDV95DRAFT_501116 (A0A7C8IA41), BDV95DRAFT_616305 (A0A7C8IAZ8), BDV95DRAFT_562569 (A0A7C8IBW1), BDV95DRAFT_559066 (A0A7C8IE40), BDV95DRAFT_625879 (A0A7C8IGN8), BDV95DRAFT_481940 (A0A7C8II35), BDV95DRAFT_12807 (A0A7C8IRA1), BDV95DRAFT_596706 (A0A7C8M6V3), BDV95DRAFT_576859 (A0A7C8M7M7), BDV95DRAFT_629963 (A0A7C8M965), BDV95DRAFT_564221 (A0A7C8MA33), BDV95DRAFT_525289 (A0A7C8MGV3), BDV95DRAFT_492948 (A0A7C8MLH0), BDV95DRAFT_513105 (A0A7C8MM28)

Pathway: protein glycosylation (protein modification) in Massariosphaeria phaeospora.
